Cell wall organisation > pectin > rhamnogalacturonan II
Fragaria vesca, MapMan bin assignment (PLAZA 5.0)

Identifier: 21.3.3
Parent bin: Cell wall organisation > pectin
Child terms with annotated genes: Cell wall organisation > pectin > rhamnogalacturonan II > biosynthesis (4)

Cell wall organisation > pectin > rhamnogalacturonan II > biosynthesis (4):
- FvH4_2g21300
- FvH4_3g14500
- FvH4_3g20180
- FvH4_5g17520
